One subsystem of EMBL GEMs Ensifer adhaerens Casida A, a genome-scale metabolic model of Ensifer adhaerens Casida A: 4 reactions and 7 genes.
The model file names no subsystems; reactions are grouped by the subsystem or pathway that their identifiers have in BiGG, VMH, KEGG or MetaCyc, so a group may be only a fragment of its pathway.

reaction | equation | compartment | EC | gene rule | PMID
Glycerol-3-phosphate dehydrogenase (FAD) | Flavin adenine dinucleotide oxidized + Glycerol 3-phosphate => Dihydroxyacetone phosphate + Flavin adenine dinucleotide reduced | cytosol | 1.1.99.5 | WP_034793558.1 or FA04_RS26330 | -
Gamma-hydroxybutyrate dehydrogenase (NADPH) | H+ + Nicotinamide adenine dinucleotide phosphate - reduced + Succinic semialdehyde <=> Gamma-hydroxybutyrate + Nicotinamide adenine dinucleotide phosphate | cytosol | 1.1.1.-, 1.1.1. | FA04_RS11870 | -
Inositol 2-dehydrogenase | Myo-Inositol + Nicotinamide adenine dinucleotide => H+ + Nicotinamide adenine dinucleotide - reduced + 2-Inosose | cytosol | 1.1.1.18 | iolG or FA04_RS19680 or FA04_RS17545 | -
Pyruvate,phosphate dikinase. | ATP + Phosphate + Pyruvate => AMP + H+ + Phosphoenolpyruvate + Diphosphate | cytosol | 2.7.9.1 | ppdK | -

Genes: WP_034793558.1, FA04_RS26330, FA04_RS11870, iolG, FA04_RS19680, FA04_RS17545, ppdK

Subsystem: Central Metabolism